Organism: Manihot esculenta
Source: MapMan bin assignment (MapMan store resource 540)

1-aminocyclopropane-1-carboxylate (ACC) synthase (9):
- LOC110604211 (1-aminocyclopropane-1-carboxylate synthase 7)
- LOC110605770 (1-aminocyclopropane-1-carboxylate synthase 3)
- LOC110610310 (1-aminocyclopropane-1-carboxylate synthase 7)
- LOC110615063 (1-aminocyclopropane-1-carboxylate synthase 1)
- LOC110623138 (1-aminocyclopropane-1-carboxylate synthase 1)
- LOC110627552 (1-aminocyclopropane-1-carboxylate synthase)
- LOC110628831 (1-aminocyclopropane-1-carboxylate synthase 9)
- LOC110630477 (1-aminocyclopropane-1-carboxylate synthase 8)
- manes.02g017700

1-aminocyclopropane-1-carboxylate (ACC) oxidase (6):
LOC110610900, LOC110629005, LOC110609941, LOC110602827, LOC110627264, LOC110607019

Substrate adaptor of regulatory CUL3-BTB ubiquitin ligase (3):
- LOC110611487 (ETO1-like protein 1)
- LOC110615650 (ETO1-like protein 1)
- LOC110622650 (ethylene-overproduction protein 1)

MapMan bin: Phytohormone action > ethylene > biosynthesis
Identifier: 11.5.1
Parent bin: Phytohormone action > ethylene
Child terms with annotated genes: Phytohormone action > ethylene > biosynthesis > 1-aminocyclopropane-1-carboxylate (ACC) synthase (9); Phytohormone action > ethylene > biosynthesis > 1-aminocyclopropane-1-carboxylate (ACC) oxidase (6); Phytohormone action > ethylene > biosynthesis > substrate adaptor of regulatory CUL3-BTB ubiquitin ligase (ETO) (3)
